Non-phosphorylated Entner-Doudoroff pathway in Kiritimatiella glycovorans L21-Fru-AB

Genome GCF_001017655.1 (Other_Bacteria); 3 of 11 orthologous groups present.

- Gdh, Glucose 1-dehydrogenase (COG1063; EC 1.1.1.47): L21SP4_RS04575 (WP_052881553.1, 345 aa), L21SP4_RS06640 (WP_052881921.1, 334 aa), L21SP4_RS06645 (WP_160300730.1, 319 aa)
  (1) D-glucose + NADP(+) = D-glucono-1,5-lactone + NADPH + H(+). (2) D-glucose + NAD(+) = D-glucono-1,5-lactone + NADH + H(+)
- GntF, Gluconate kinase (COG1070; EC 2.7.1.12): L21SP4_RS01905 (WP_052881076.1, 433 aa), L21SP4_RS07320 (WP_052882042.1, 494 aa), L21SP4_RS09160 (WP_052882371.1, 523 aa)
  D-gluconate + ATP = 6-phospho-D-gluconate + ADP + H(+)
- GarK, Glycerate 2-kinase (COG1929; EC 2.7.1.165): L21SP4_RS02330 (WP_052881154.1, 373 aa)
  (R)-glycerate + ATP = (2R)-2-phosphoglycerate + ADP + H(+)
Not found in this genome: Gld (COG2303), Gnl (COG3386), GntK (COG3265), Gad (COG4948), CutA (COG1529), CutB (COG1319), CutC (COG2080), GckA (COG2379)
